1852364.3 (emmamglass/ProbioticsAndWomensHealth): Metabolism of xenobiotics by cytochrome P450
Organism: Enterococcus timonensis
21 reactions and 4 genes.
The model file names no subsystems; reactions are grouped by the subsystem or pathway that their identifiers have in BiGG, VMH, KEGG or MetaCyc, so a group may be only a fragment of its pathway.
Gene identifiers with a prefix, such as sar:SAR0971, appear to be sequence matches in KEGG and can belong to other species.

1. glutathione-S-transferase (rxn16246_c), EC 2.5.1.18
   GSH + 2,3-Epoxyaflatoxin B1 <=> Aflatoxin B1exo-8,9-epoxide-GSH  (cytosol)
   Genes: sar:SAR0971

2. 1,1-Dichloroethylene-Epoxide:Glutathione S-(Chloroepoxyethyl)Transferase [2-(S-Glutathionyl)Acetyl-Chloride-Forming] (rxn04895_c), EC 2.5.1.18
   2,2-Dichlorooxirane + GSH <=> 2-(S-Glutathionyl)acetyl chloride + Cl- + H+  (cytosol)
   Genes: sar:SAR0971

3. Trichloroethene:Glutathione S-(1,2-Dichlorovinyl)Transferase (rxn04903_c), EC 2.5.1.18
   TCE + GSH <=> DCVG + H+ + Cl-  (cytosol)
   Genes: sar:SAR0971

4. 2-(S-Glutathionyl)Acetyl-Chloride:Glutathione 2-(S-Glutathionyl)Acetyltransferase (rxn07181_c), EC 2.5.1.18
   GSH + 2-(S-Glutathionyl)acetyl chloride <=> 2-(S-Glutathionyl)acetyl glutathione + H+ + Cl-  (cytosol)
   Genes: sar:SAR0971

5. Chloroacetyl-Chloride:Glutathione S-Chloroacetyltransferase (rxn04896_c), EC 2.5.1.18
   Chloroacetyl chloride + GSH <=> S-(2-Chloroacetyl)glutathione + H+ + Cl-  (cytosol)
   Genes: sar:SAR0971

6. 1-Nitro-5-Hydroxy-6-Glutathionyl-5,6-Dihydronaphthalene Glutathione-Lyase (Epoxide-Forming) (rxn04832_c), EC 2.5.1.18
   1-Nitronaphthalene-5,6-oxide + GSH <=> 1-Nitro-5-hydroxy-6-glutathionyl-5,6-dihydronaphthalene  (cytosol)
   Genes: sar:SAR0971

7. 1-Nitro-7-Hydroxy-8-Glutathionyl-7,8-Dihydronaphthalene Glutathione-Lyase (Epoxide-Forming) (rxn04830_c), EC 2.5.1.18
   1-Nitronaphthalene-7,8-oxide + GSH <=> 1-Nitro-7-hydroxy-8-glutathionyl-7,8-dihydronaphthalene  (cytosol)
   Genes: sar:SAR0971

8. 2,3-Dihydro-2-S-Glutathionyl-3-Hydroxy Bromobenzene Glutathione-Lyase (Epoxide-Forming) (rxn04873_c), EC 2.5.1.18
   Bromobenzene-2,3-oxide + GSH <=> 2,3-Dihydro-2-S-glutathionyl-3-hydroxy bromobenzene  (cytosol)
   Genes: sar:SAR0971

9. 7,8-dihydro-7-hydroxy-8-S-glutathionyl-benzo[a]pyrene hydrolase (rxn15652_c), EC 2.5.1.18
   Benzo[a]pyrene-cis-7,8-dihydrodiol + GSH <=> 7,8-Dihydro-7-hydroxy-8-S-glutathionyl-benzo[a]pyrene + H2O  (cytosol)
   Genes: sar:SAR0971

10. (1S)-Hydroxy-(2S)-Glutathionyl-1,2-Dihydronaphthalene Glutathione-Lyase (Epoxide-Forming) (rxn04811_c), EC 2.5.1.18
   (1S,2R)-Naphthalene epoxide + GSH <=> (1S)-Hydroxy-(2S)-glutathionyl-1,2-dihydronaphthalene  (cytosol)
   Genes: sar:SAR0971

11. S-(2,2-Dichloro-1-Hydroxy)Ethyl-Glutathione 2,2-Dichloroacetaldehyde-Lyase (Glutathione-Forming) (rxn04894_c), EC 2.5.1.18
   2,2-Dichloroacetaldehyde + GSH <=> S-(2,2-Dichloro-1-hydroxy)ethyl glutathione  (cytosol)
   Genes: sar:SAR0971

12. 4,5-Dihydro-4-Hydroxy-5-S-Glutathionyl-Benzo[A]Pyrene Glutathione-Lyase (Epoxide-Forming) (rxn04886_c), EC 2.5.1.18
   Benzo[a]pyrene-4,5-oxide + GSH <=> 4,5-Dihydro-4-hydroxy-5-S-glutathionyl-benzo[a]pyrene  (cytosol)
   Genes: sar:SAR0971

13. 2-Bromoacetaldehyde:Glutathione S-(Formylmethyl)Transferase (rxn31883_c), EC 2.5.1.18
   2-Bromoacetaldehyde + GSH <=> HBr + S-(Formylmethyl)glutathione + H+  (cytosol)
   Genes: sar:SAR0971

14. 1,2-Dibromoethane:Glutathione Ethylenetransferase (rxn32152_c), EC 2.5.1.18
   1,2-Dibromoethane + GSH <=> Glutathione episulfonium ion + H+ + 2 HBr  (cytosol)
   Genes: sar:SAR0971

15. (1R)-Glutathionyl-(2R)-Hydroxy-1,2-Dihydronaphthalene Glutathione-Lyase (Epoxide-Forming) (rxn04810_c), EC 2.5.1.18
   GSH + (1S,2R)-Naphthalene epoxide <=> (1R)-Glutathionyl-(2R)-hydroxy-1,2-dihydronaphthalene  (cytosol)
   Genes: sar:SAR0971

16. 3,4-Dihydro-3-Hydroxy-4-S-Glutathionyl Bromobenzene Glutathione-Lyase (Epoxide-Forming) (rxn04872_c), EC 2.5.1.18
   Bromobenzene-3,4-oxide + GSH <=> 3,4-Dihydro-3-hydroxy-4-S-glutathionyl bromobenzene  (cytosol)
   Genes: sar:SAR0971

17. 1-Nitro-5-Glutathionyl-6-Hydroxy-5,6-Dihydronaphthalene Glutathione-Lyase (Epoxide-Forming) (rxn04833_c), EC 2.5.1.18
   GSH + 1-Nitronaphthalene-5,6-oxide <=> 1-Nitro-5-glutathionyl-6-hydroxy-5,6-dihydronaphthalene  (cytosol)
   Genes: sar:SAR0971

18. (1R)-Hydroxy-(2R)-Glutathionyl-1,2-Dihydronaphthalene Glutathione-Lyase (Epoxide-Forming) (rxn04809_c), EC 2.5.1.18
   (1R,2S)-Naphthalene epoxide + GSH <=> (1R)-Hydroxy-(2R)-glutathionyl-1,2-dihydronaphthalene  (cytosol)
   Genes: sar:SAR0971

19. 1-Nitro-7-Glutathionyl-8-Hydroxy-7,8-Dihydronaphthalene Glutathione-Lyase (Epoxide-Forming) (rxn04831_c), EC 2.5.1.18
   GSH + 1-Nitronaphthalene-7,8-oxide <=> 1-Nitro-7-glutathionyl-8-hydroxy-7,8-dihydronaphthalene  (cytosol)
   Genes: sar:SAR0971

20. Trichloroethanol:NAD+ oxidoreductase (rxn32682_c), EC 1.1.1.1
   Chloral hydrate + NADH + H+ <=> Trichloroethanol + H2O + NAD  (cytosol)
   Genes: spei:EHW89_08225 or efl:EF62_0496

21. 1,2-Dihydronaphthalene-1,2-diol dehydrogenase (rxn32876_c), EC 1.3.1.20
   1,2-Dihydronaphthalene-1,2-diol + NADP => 1,2-Naphthalenediol + NADPH + H+  (cytosol)
   Genes: ppy:PPE_00921